One subsystem of AGORA2 Bacteroides sp 1 1 6, a genome-scale metabolic model of Bacteroides sp 1 1 6, version 2.01: 17 reactions and 22 genes.

1. aconitase (half-reaction A, Citrate hydro-lyase), EC 4.2.1.3
   Citrate <=> cis-Aconitate + Water  (cytosol)
   Genes: 469586.3.peg.2726 and 469586.3.peg.3306

2. aconitase (half-reaction B, Isocitrate hydro-lyase), EC 4.2.1.3
   cis-Aconitate + Water <=> Isocitrate  (cytosol)
   Genes: 469586.3.peg.2726 and 469586.3.peg.3306

3. Isocitrate Dehydrogenase (NADP), EC 1.1.1.42
   Isocitrate + Nicotinamide adenine dinucleotide phosphate => 2-Oxoglutarate + Carbon dioxide + Nicotinamide adenine dinucleotide phosphate - reduced  (cytosol)
   Genes: 469586.3.3305_7.peg

4. 2-oxoglutarate synthase (rev), EC 1.2.7.3
   Carbon dioxide + Reduced ferredoxin + Succinyl-CoA <=> 2-Oxoglutarate + Coenzyme A + Oxidized ferredoxin + proton  (cytosol)
   Genes: 469586.3.1458_15.peg or 469586.3.1459_14.peg or 469586.3.827_15.peg or 469586.3.829_14.peg or 469586.3.830_16.peg

5. Oxaloacetate synthase, reversible, EC 2.3.3.1, 2.3.3.3, 4.1.3.7
   Citrate + Coenzyme A + proton <=> Acetyl-CoA + Water + Oxaloacetate  (cytosol)
   Genes: 469586.3.3304.peg

6. Malate Dehydrogenase, EC 1.1.1.299, 1.1.1.37
   L-malate + Nicotinamide adenine dinucleotide <=> proton + Nicotinamide adenine dinucleotide - reduced + Oxaloacetate  (cytosol)
   Genes: 469586.3.2512_38.peg or 469586.3.4653_38.peg

7. phosphoenolpyruvate carboxykinase, EC 4.1.1.49
   ATP + Oxaloacetate <=> ADP + Carbon dioxide + Phosphoenolpyruvate  (cytosol)
   Genes: 469586.3.peg.1550

8. pyruvate carboxylase, EC 6.4.1.1
   ATP + Bicarbonate + Pyruvate => ADP + proton + Oxaloacetate + hydrogenphosphate  (cytosol)
   Genes: 469586.3.peg.273

9. succinate dehyrdogenase, EC 1.3.99.1
   Flavin adenine dinucleotide reduced + Ubiquinone-8 <=> Flavin adenine dinucleotide oxidized + Ubiquinol-8  (cytosol)
   Genes: 469586.3.peg.1249 and 469586.3.peg.1250

10. fumarate reductase, EC 1.3.99.1
   Fumarate + Menaquinol 8 => Menaquinone 8 + Succinate  (cytosol)
   Genes: 469586.3.1249_23.peg or 469586.3.1250_22.peg or 469586.3.1251_25_32.peg

11. succinate dehydrogenase (irreversible) (menaquinone8)
   Menaquinone 8 + Succinate => Fumarate + Menaquinol 8  (cytosol)
   Genes: 469586.3.1251_25_32.peg

12. fumarate reductase, EC 1.3.99.1
   2-Demethylmenaquinol 8 + Fumarate => 2-Demethylmenaquinone 8 + Succinate  (cytosol)
   Genes: 469586.3.1249_23.peg or 469586.3.1250_22.peg or 469586.3.1251_25_32.peg

13. succinate dehydrogenase
   Flavin adenine dinucleotide oxidized + Succinate => Flavin adenine dinucleotide reduced + Fumarate  (cytosol)

14. fumarate reductase, EC 1.3.99.1
   Fumarate + Ubiquinol-8 => Ubiquinone-8 + Succinate  (cytosol)

15. succinate dehydrogenase (irreversible), EC 1.3.5.2
   Ubiquinone-8 + Succinate => Fumarate + Ubiquinol-8  (cytosol)
   Genes: 469586.3.1251_25_32.peg

16. Fumarase, EC 4.2.1.2
   Fumarate + Water <=> L-malate  (cytosol)
   Genes: 469586.3.1650_36.peg or 469586.3.4308_34.peg

17. succinyl-CoA synthetase (ADP-forming), EC 6.2.1.5
   ATP + Coenzyme A + Succinate <=> ADP + hydrogenphosphate + Succinyl-CoA  (cytosol)
   Genes: 469586.3.677_21.peg or 469586.3.678_20.peg

Genes: 469586.3.peg.2726, 469586.3.peg.3306, 469586.3.1249_23.peg, 469586.3.1250_22.peg, 469586.3.1251_25_32.peg, 469586.3.1650_36.peg, 469586.3.4308_34.peg, 469586.3.3305_7.peg, 469586.3.2512_38.peg, 469586.3.4653_38.peg, 469586.3.3304.peg, 469586.3.1458_15.peg, 469586.3.1459_14.peg, 469586.3.827_15.peg, 469586.3.829_14.peg, 469586.3.830_16.peg, 469586.3.peg.273, 469586.3.peg.1550, 469586.3.peg.1249, 469586.3.peg.1250, 469586.3.677_21.peg, 469586.3.678_20.peg

Subsystem: Citric acid cycle